MapMan bin: Amino acid metabolism > aspartate group amino acid biosynthesis
Species: Lotus japonicus
Database: MapMan bin assignment (MapMan store resource 543)
Identifier: 4.2
Parent bin: Amino acid metabolism
Child terms with annotated genes: Amino acid metabolism > aspartate group amino acid biosynthesis > asparagine (9); Amino acid metabolism > aspartate group amino acid biosynthesis > aspartate-derived amino acids (47)

Amino acid metabolism > aspartate group amino acid biosynthesis > asparagine (9):
- lotjagi1g1v0118200
- lotjagi1g1v0370300
- lotjagi6g1v0088100
- lotjagi6g1v0130800
- lotjagi4g1v0257000
- lotjagi1g1v0048200
- lotjagi6g1v0183300
- lotjagi5g1v0031100
- lotjagi1g1v0358100

Amino acid metabolism > aspartate group amino acid biosynthesis > aspartate-derived amino acids (47):
- lotjagi1g1v0000900
- lotjagi1g1v0029100
- lotjagi1g1v0338500
- lotjagi1g1v0364300
- lotjagi1g1v0364500
- lotjagi1g1v0463600
- lotjagi1g1v0505500
- lotjagi1g1v0560700
- lotjagi1g1v0632300
- lotjagi1g1v0646100
- lotjagi1g1v0690900
- lotjagi1g1v0697700
- lotjagi1g1v0716600
- lotjagi2g1v0053000
- lotjagi2g1v0104400
- lotjagi2g1v0109800
- lotjagi2g1v0260800
- lotjagi2g1v0261000
- lotjagi2g1v0277100
- lotjagi2g1v0412400
- lotjagi3g1v0029100
- lotjagi3g1v0046900
- lotjagi3g1v0091100_lc
- lotjagi3g1v0153500_lc
- lotjagi3g1v0247900
- lotjagi3g1v0390800
- lotjagi3g1v0431700
- lotjagi3g1v0431800
- lotjagi3g1v0431900
- lotjagi4g1v0043900
- lotjagi4g1v0044400
- lotjagi4g1v0328200
- lotjagi4g1v0363100
- lotjagi4g1v0370400
- lotjagi4g1v0387300
- lotjagi4g1v0458700
- lotjagi5g1v0200300
- lotjagi5g1v0310400
- lotjagi5g1v0310600
- lotjagi5g1v0311700
- lotjagi5g1v0326400
- lotjagi6g1v0041900
- lotjagi6g1v0160200
- lotjagi6g1v0193300
- lotjagi6g1v0204600
- lotjagi6g1v0297500
- lotjagi6g1v0333700
